MapMan bin: Cytoskeleton organisation > plastid movement > accessory motility factor (KAC)
Species: Zea mays
Database: MapMan bin assignment (PLAZA 5.0)
Identifier: 20.5.2
Parent bin: Cytoskeleton organisation > plastid movement

Genes assigned to this bin (1):
- LOC100384406 (uncharacterized LOC100384406)
